CDP-diacylglycerol biosynthesis in Oryza brachyantha

Class: Phospholipid metabolism. Proteins placed by automatic annotation (unreviewed entries).

Sub-pathway: CDP-diacylglycerol from sn-glycerol 3-phosphate
Step 1 of 3: glycerol-3-phosphate 1-O-acyltransferase (EC 2.3.1.15). Genes: OB10G26830 (J3N585)
  sn-glycerol 3-phosphate + an acyl-CoA = a 1-acyl-sn-glycero-3-phosphate + CoA [RHEA:15325]
Step 2 of 3: 1-acylglycerol-3-phosphate O-acyltransferase (EC 2.3.1.51). Genes: LOC102722062 (J3L4P7), LOC102718739 (J3M8N0), LOC102707817 (J3N9S4)
  a 1-acyl-sn-glycero-3-phosphate + an acyl-CoA = a 1,2-diacyl-sn-glycero-3-phosphate + CoA [RHEA:19709]
Step 3 of 3: phosphatidate cytidylyltransferase (EC 2.7.7.41). Genes: LOC102708024 (J3KUR2), LOC102700661 (J3L490), OB02G12060 (J3L989)
  a 1,2-diacyl-sn-glycero-3-phosphate + CTP + H(+) = a CDP-1,2-diacyl-sn-glycerol + diphosphate [RHEA:16229]

Not placed at a step:
Other members. Genes: OB11G22770 (J3N8Z1)
